Organism: Intestinimonas butyriciproducens AF211, genome GCF_001454945.1 (Clostridia); 8 of 11 orthologous groups of one pathway present.

- Cdd, Cytidine deaminase (COG0295; EC 3.5.4.5): IB211_RS06120 (WP_033116316.1, 131 aa)
- SsnA, Cytosine deaminase (COG0402; EC 3.5.4.1): IB211_RS01860 (WP_058116926.1, 432 aa), IB211_RS06095 (WP_058117508.1, 450 aa), IB211_RS13520 (WP_058118415.1, 446 aa), IB211_RS14910 (WP_058118578.1, 474 aa)
- Upp, Uracil phosphoribosyltransferase (COG0035; EC 2.4.2.9): IB211_RS08460 (WP_033118995.1, 210 aa)
- Udk, Uridine kinase (COG0572; EC 2.7.1.48): IB211_RS00755 (WP_058116802.1, 314 aa), IB211_RS12610 (WP_033117306.1, 208 aa), IB211_RS17095 (WP_201015143.1, 357 aa)
- NrdA, Ribonucleotide reductase alpha subunit (COG0209; EC 1.17.4.1): IB211_RS12995 (WP_058118355.1, 776 aa)
- Tdk, Thymidine kinase (COG1435; EC 2.7.1.21): IB211_RS13590 (WP_058118420.1, 193 aa)
- Udp, Uridine phosphorylase (COG2820; EC 2.4.2.3): IB211_RS00995 (WP_058116835.1, 250 aa), IB211_RS08555 (WP_058117796.1, 257 aa)
- URH1, Pyrimidine-specific ribonucleoside hydrolase (COG1957; EC 3.2.2.8): IB211_RS11355 (WP_033118689.1, 318 aa)
Not found in this genome: PyrR (COG2065), DeoA (COG0213), NrdB (COG0208)

Pathway or system: Pyrimidine salvage.
